Thhalv10011811m.g targets (part 2 of 3)
Eutrema salsugineum, PlantRegMap

Method: promoter scan with the factor's binding motif, no further support

Genes with the motif in their promoter, continued:
Thhalv10009825m.g Thhalv10009828m.g Thhalv10009834m.g Thhalv10009848m.g Thhalv10009860m.g Thhalv10009862m.g Thhalv10009866m.g Thhalv10009873m.g Thhalv10009874m.g Thhalv10009881m.g Thhalv10009894m.g Thhalv10009910m.g Thhalv10009919m.g Thhalv10009924m.g Thhalv10009928m.g Thhalv10009939m.g Thhalv10009953m.g Thhalv10009959m.g Thhalv10009963m.g Thhalv10009965m.g Thhalv10009966m.g Thhalv10009977m.g Thhalv10009988m.g Thhalv10009993m.g Thhalv10010014m.g
Thhalv10010027m.g Thhalv10010028m.g Thhalv10010039m.g Thhalv10010041m.g Thhalv10010047m.g Thhalv10010050m.g Thhalv10010053m.g Thhalv10010054m.g Thhalv10010068m.g Thhalv10010069m.g Thhalv10010073m.g Thhalv10010078m.g Thhalv10010085m.g Thhalv10010090m.g Thhalv10010092m.g Thhalv10010093m.g Thhalv10010103m.g Thhalv10010106m.g Thhalv10010111m.g Thhalv10010115m.g Thhalv10010118m.g Thhalv10010122m.g Thhalv10010125m.g Thhalv10010127m.g Thhalv10010132m.g
Thhalv10010142m.g Thhalv10010152m.g Thhalv10010157m.g Thhalv10010158m.g Thhalv10010160m.g Thhalv10010169m.g Thhalv10010172m.g Thhalv10010173m.g Thhalv10010174m.g Thhalv10010182m.g Thhalv10010188m.g Thhalv10010197m.g Thhalv10010198m.g Thhalv10010211m.g Thhalv10010215m.g Thhalv10010221m.g Thhalv10010222m.g Thhalv10010227m.g Thhalv10010235m.g Thhalv10010243m.g Thhalv10010256m.g Thhalv10010257m.g Thhalv10010264m.g Thhalv10010269m.g Thhalv10010274m.g
Thhalv10010283m.g Thhalv10010284m.g Thhalv10010287m.g Thhalv10010288m.g Thhalv10010304m.g Thhalv10010327m.g Thhalv10010334m.g Thhalv10010343m.g Thhalv10010354m.g Thhalv10010357m.g Thhalv10010361m.g Thhalv10010367m.g Thhalv10010374m.g Thhalv10010376m.g Thhalv10010389m.g Thhalv10010397m.g Thhalv10010400m.g Thhalv10010404m.g Thhalv10010407m.g Thhalv10010409m.g Thhalv10010411m.g Thhalv10010426m.g Thhalv10010431m.g Thhalv10010436m.g Thhalv10010438m.g
Thhalv10010439m.g Thhalv10010443m.g Thhalv10010445m.g Thhalv10010452m.g Thhalv10010453m.g Thhalv10010455m.g Thhalv10010460m.g Thhalv10010466m.g Thhalv10010467m.g Thhalv10010481m.g Thhalv10010482m.g Thhalv10010483m.g Thhalv10010494m.g Thhalv10010505m.g Thhalv10010507m.g Thhalv10010518m.g Thhalv10010531m.g Thhalv10010537m.g Thhalv10010543m.g Thhalv10010551m.g Thhalv10010553m.g Thhalv10010562m.g Thhalv10010566m.g Thhalv10010570m.g Thhalv10010573m.g
Thhalv10010585m.g Thhalv10010587m.g Thhalv10010591m.g Thhalv10010605m.g Thhalv10010609m.g Thhalv10010611m.g Thhalv10010625m.g Thhalv10010626m.g Thhalv10010636m.g Thhalv10010637m.g Thhalv10010639m.g Thhalv10010652m.g Thhalv10010653m.g Thhalv10010658m.g Thhalv10010668m.g Thhalv10010679m.g Thhalv10010696m.g Thhalv10010710m.g Thhalv10010713m.g Thhalv10010729m.g Thhalv10010731m.g Thhalv10010741m.g Thhalv10010742m.g Thhalv10010743m.g Thhalv10010747m.g
Thhalv10010763m.g Thhalv10010764m.g Thhalv10010800m.g Thhalv10010801m.g Thhalv10010831m.g Thhalv10010836m.g Thhalv10010840m.g Thhalv10010850m.g Thhalv10010856m.g Thhalv10010858m.g Thhalv10010863m.g Thhalv10010865m.g Thhalv10010870m.g Thhalv10010876m.g Thhalv10010889m.g Thhalv10010894m.g Thhalv10010895m.g Thhalv10010901m.g Thhalv10010909m.g Thhalv10010923m.g Thhalv10010924m.g Thhalv10010929m.g Thhalv10010930m.g Thhalv10010933m.g Thhalv10010936m.g
Thhalv10010945m.g Thhalv10010947m.g Thhalv10010948m.g Thhalv10010956m.g Thhalv10010968m.g Thhalv10010969m.g Thhalv10010985m.g Thhalv10011003m.g Thhalv10011004m.g Thhalv10011010m.g Thhalv10011025m.g Thhalv10011028m.g Thhalv10011031m.g Thhalv10011032m.g Thhalv10011040m.g Thhalv10011046m.g Thhalv10011049m.g Thhalv10011051m.g Thhalv10011053m.g Thhalv10011054m.g Thhalv10011061m.g Thhalv10011062m.g Thhalv10011063m.g Thhalv10011065m.g Thhalv10011081m.g
Thhalv10011083m.g Thhalv10011089m.g Thhalv10011093m.g Thhalv10011114m.g Thhalv10011115m.g Thhalv10011117m.g Thhalv10011136m.g Thhalv10011138m.g Thhalv10011159m.g Thhalv10011161m.g Thhalv10011165m.g Thhalv10011172m.g Thhalv10011174m.g Thhalv10011177m.g Thhalv10011178m.g Thhalv10011184m.g Thhalv10011200m.g Thhalv10011212m.g Thhalv10011223m.g Thhalv10011227m.g Thhalv10011228m.g Thhalv10011236m.g Thhalv10011238m.g Thhalv10011242m.g Thhalv10011250m.g
Thhalv10011254m.g Thhalv10011264m.g Thhalv10011269m.g Thhalv10011285m.g Thhalv10011291m.g Thhalv10011299m.g Thhalv10011300m.g Thhalv10011304m.g Thhalv10011309m.g Thhalv10011320m.g Thhalv10011322m.g Thhalv10011323m.g Thhalv10011327m.g Thhalv10011339m.g Thhalv10011349m.g Thhalv10011357m.g Thhalv10011366m.g Thhalv10011369m.g Thhalv10011370m.g Thhalv10011384m.g Thhalv10011392m.g Thhalv10011404m.g Thhalv10011410m.g Thhalv10011420m.g Thhalv10011431m.g
Thhalv10011434m.g Thhalv10011437m.g Thhalv10011442m.g Thhalv10011445m.g Thhalv10011446m.g Thhalv10011447m.g Thhalv10011455m.g Thhalv10011462m.g Thhalv10011466m.g Thhalv10011483m.g Thhalv10011487m.g Thhalv10011492m.g Thhalv10011493m.g Thhalv10011497m.g Thhalv10011504m.g Thhalv10011507m.g Thhalv10011516m.g Thhalv10011519m.g Thhalv10011526m.g Thhalv10011530m.g Thhalv10011534m.g Thhalv10011541m.g Thhalv10011544m.g Thhalv10011554m.g Thhalv10011561m.g
Thhalv10011565m.g Thhalv10011567m.g Thhalv10011570m.g Thhalv10011575m.g Thhalv10011579m.g Thhalv10011581m.g Thhalv10011582m.g Thhalv10011588m.g Thhalv10011594m.g Thhalv10011595m.g Thhalv10011597m.g Thhalv10011600m.g Thhalv10011602m.g Thhalv10011629m.g Thhalv10011644m.g Thhalv10011645m.g Thhalv10011650m.g Thhalv10011652m.g Thhalv10011653m.g Thhalv10011657m.g Thhalv10011662m.g Thhalv10011664m.g Thhalv10011673m.g Thhalv10011680m.g Thhalv10011685m.g
Thhalv10011692m.g Thhalv10011693m.g Thhalv10011703m.g Thhalv10011705m.g Thhalv10011713m.g Thhalv10011716m.g Thhalv10011721m.g Thhalv10011722m.g Thhalv10011724m.g Thhalv10011728m.g Thhalv10011732m.g Thhalv10011735m.g Thhalv10011750m.g Thhalv10011755m.g Thhalv10011762m.g Thhalv10011763m.g Thhalv10011775m.g Thhalv10011777m.g Thhalv10011797m.g Thhalv10011821m.g Thhalv10011822m.g Thhalv10011830m.g Thhalv10011834m.g Thhalv10011847m.g Thhalv10011858m.g
Thhalv10011861m.g Thhalv10011862m.g Thhalv10011863m.g Thhalv10011869m.g Thhalv10011872m.g Thhalv10011875m.g Thhalv10011878m.g Thhalv10011896m.g Thhalv10011903m.g Thhalv10011922m.g Thhalv10011931m.g Thhalv10011941m.g Thhalv10011947m.g Thhalv10011949m.g Thhalv10011950m.g Thhalv10011957m.g Thhalv10011959m.g Thhalv10011960m.g Thhalv10012000m.g Thhalv10012007m.g Thhalv10012011m.g Thhalv10012026m.g Thhalv10012027m.g Thhalv10012032m.g Thhalv10012033m.g
Thhalv10012049m.g Thhalv10012050m.g Thhalv10012053m.g Thhalv10012059m.g Thhalv10012068m.g Thhalv10012085m.g Thhalv10012096m.g Thhalv10012103m.g Thhalv10012113m.g Thhalv10012115m.g Thhalv10012126m.g Thhalv10012136m.g Thhalv10012139m.g Thhalv10012145m.g Thhalv10012151m.g Thhalv10012152m.g Thhalv10012156m.g Thhalv10012173m.g Thhalv10012176m.g Thhalv10012180m.g Thhalv10012182m.g Thhalv10012185m.g Thhalv10012186m.g Thhalv10012199m.g Thhalv10012203m.g
Thhalv10012204m.g Thhalv10012206m.g Thhalv10012208m.g Thhalv10012209m.g Thhalv10012217m.g Thhalv10012218m.g Thhalv10012222m.g Thhalv10012234m.g Thhalv10012237m.g Thhalv10012242m.g Thhalv10012245m.g Thhalv10012246m.g Thhalv10012253m.g Thhalv10012254m.g Thhalv10012255m.g Thhalv10012257m.g Thhalv10012264m.g Thhalv10012265m.g Thhalv10012277m.g Thhalv10012280m.g Thhalv10012282m.g Thhalv10012287m.g Thhalv10012299m.g Thhalv10012302m.g Thhalv10012305m.g
Thhalv10012307m.g Thhalv10012327m.g Thhalv10012329m.g Thhalv10012342m.g Thhalv10012350m.g Thhalv10012354m.g Thhalv10012355m.g Thhalv10012363m.g Thhalv10012367m.g Thhalv10012375m.g Thhalv10012385m.g Thhalv10012386m.g Thhalv10012387m.g Thhalv10012410m.g Thhalv10012425m.g Thhalv10012426m.g Thhalv10012427m.g Thhalv10012428m.g Thhalv10012446m.g Thhalv10012449m.g Thhalv10012456m.g Thhalv10012458m.g Thhalv10012492m.g Thhalv10012493m.g Thhalv10012494m.g
Thhalv10012496m.g Thhalv10012501m.g Thhalv10012505m.g Thhalv10012507m.g Thhalv10012509m.g Thhalv10012511m.g Thhalv10012518m.g Thhalv10012519m.g Thhalv10012520m.g Thhalv10012523m.g Thhalv10012543m.g Thhalv10012547m.g Thhalv10012548m.g Thhalv10012551m.g Thhalv10012553m.g Thhalv10012575m.g Thhalv10012579m.g Thhalv10012584m.g Thhalv10012587m.g Thhalv10012591m.g Thhalv10012593m.g Thhalv10012604m.g Thhalv10012606m.g Thhalv10012619m.g Thhalv10012623m.g
Thhalv10012625m.g Thhalv10012635m.g Thhalv10012641m.g Thhalv10012644m.g Thhalv10012646m.g Thhalv10012651m.g Thhalv10012662m.g Thhalv10012676m.g Thhalv10012678m.g Thhalv10012684m.g Thhalv10012687m.g Thhalv10012690m.g Thhalv10012694m.g Thhalv10012698m.g Thhalv10012699m.g Thhalv10012702m.g Thhalv10012703m.g Thhalv10012705m.g Thhalv10012714m.g Thhalv10012717m.g Thhalv10012718m.g Thhalv10012726m.g Thhalv10012728m.g Thhalv10012738m.g Thhalv10012747m.g
Thhalv10012758m.g Thhalv10012759m.g Thhalv10012762m.g Thhalv10012768m.g Thhalv10012769m.g Thhalv10012770m.g Thhalv10012776m.g Thhalv10012790m.g Thhalv10012791m.g Thhalv10012804m.g Thhalv10012808m.g Thhalv10012811m.g Thhalv10012814m.g Thhalv10012816m.g Thhalv10012821m.g Thhalv10012823m.g Thhalv10012828m.g Thhalv10012838m.g Thhalv10012839m.g Thhalv10012846m.g Thhalv10012852m.g Thhalv10012868m.g Thhalv10012885m.g Thhalv10012890m.g Thhalv10012896m.g
Thhalv10012898m.g Thhalv10012909m.g Thhalv10012914m.g Thhalv10012932m.g Thhalv10012936m.g Thhalv10012940m.g Thhalv10012948m.g Thhalv10012951m.g Thhalv10012957m.g Thhalv10012958m.g Thhalv10012969m.g Thhalv10012971m.g Thhalv10012982m.g Thhalv10012984m.g Thhalv10012985m.g Thhalv10012987m.g Thhalv10012989m.g Thhalv10013002m.g Thhalv10013018m.g Thhalv10013019m.g Thhalv10013042m.g Thhalv10013043m.g Thhalv10013044m.g Thhalv10013046m.g Thhalv10013047m.g
Thhalv10013048m.g Thhalv10013053m.g Thhalv10013056m.g Thhalv10013057m.g Thhalv10013059m.g Thhalv10013077m.g Thhalv10013082m.g Thhalv10013083m.g Thhalv10013091m.g Thhalv10013100m.g Thhalv10013112m.g Thhalv10013115m.g Thhalv10013121m.g Thhalv10013126m.g Thhalv10013131m.g Thhalv10013134m.g Thhalv10013147m.g Thhalv10013154m.g Thhalv10013161m.g Thhalv10013163m.g Thhalv10013165m.g Thhalv10013181m.g Thhalv10013185m.g Thhalv10013193m.g Thhalv10013194m.g
Thhalv10013203m.g Thhalv10013215m.g Thhalv10013221m.g Thhalv10013224m.g Thhalv10013225m.g Thhalv10013233m.g Thhalv10013241m.g Thhalv10013242m.g Thhalv10013249m.g Thhalv10013251m.g Thhalv10013252m.g Thhalv10013259m.g Thhalv10013263m.g Thhalv10013275m.g Thhalv10013281m.g Thhalv10013282m.g Thhalv10013286m.g Thhalv10013288m.g Thhalv10013297m.g Thhalv10013308m.g Thhalv10013312m.g Thhalv10013325m.g Thhalv10013326m.g Thhalv10013328m.g Thhalv10013330m.g
Thhalv10013344m.g Thhalv10013345m.g Thhalv10013347m.g Thhalv10013351m.g Thhalv10013368m.g Thhalv10013376m.g Thhalv10013385m.g Thhalv10013401m.g Thhalv10013410m.g Thhalv10013423m.g Thhalv10013425m.g Thhalv10013428m.g Thhalv10013431m.g Thhalv10013432m.g Thhalv10013433m.g Thhalv10013434m.g Thhalv10013435m.g Thhalv10013437m.g Thhalv10013441m.g Thhalv10013444m.g Thhalv10013448m.g Thhalv10013449m.g Thhalv10013451m.g Thhalv10013469m.g Thhalv10013473m.g
Thhalv10013481m.g Thhalv10013486m.g Thhalv10013487m.g Thhalv10013498m.g Thhalv10013500m.g Thhalv10013505m.g Thhalv10013509m.g Thhalv10013511m.g Thhalv10013519m.g Thhalv10013525m.g Thhalv10013532m.g Thhalv10013533m.g Thhalv10013548m.g Thhalv10013565m.g Thhalv10013570m.g Thhalv10013571m.g Thhalv10013573m.g Thhalv10013579m.g Thhalv10013580m.g Thhalv10013581m.g Thhalv10013594m.g Thhalv10013595m.g Thhalv10013604m.g Thhalv10013608m.g Thhalv10013611m.g
Thhalv10013615m.g Thhalv10013618m.g Thhalv10013619m.g Thhalv10013625m.g Thhalv10013631m.g Thhalv10013637m.g Thhalv10013638m.g Thhalv10013640m.g Thhalv10013655m.g Thhalv10013656m.g Thhalv10013657m.g Thhalv10013658m.g Thhalv10013665m.g Thhalv10013666m.g Thhalv10013669m.g Thhalv10013673m.g Thhalv10013677m.g Thhalv10013681m.g Thhalv10013692m.g Thhalv10013699m.g Thhalv10013701m.g Thhalv10013708m.g Thhalv10013711m.g Thhalv10013722m.g Thhalv10013731m.g
Thhalv10013734m.g Thhalv10013741m.g Thhalv10013743m.g Thhalv10013744m.g Thhalv10013750m.g Thhalv10013757m.g Thhalv10013760m.g Thhalv10013771m.g Thhalv10013776m.g Thhalv10013792m.g Thhalv10013804m.g Thhalv10013805m.g Thhalv10013810m.g Thhalv10013821m.g Thhalv10013828m.g Thhalv10013845m.g Thhalv10013848m.g Thhalv10013853m.g Thhalv10013855m.g Thhalv10013862m.g Thhalv10013877m.g Thhalv10013878m.g Thhalv10013890m.g Thhalv10013892m.g Thhalv10013894m.g
Thhalv10013898m.g Thhalv10013901m.g Thhalv10013906m.g Thhalv10013907m.g Thhalv10013910m.g Thhalv10013916m.g Thhalv10013918m.g Thhalv10013920m.g Thhalv10013921m.g Thhalv10013929m.g Thhalv10013932m.g Thhalv10013937m.g Thhalv10013946m.g Thhalv10013951m.g Thhalv10013956m.g Thhalv10013959m.g Thhalv10013977m.g Thhalv10013980m.g Thhalv10013997m.g Thhalv10014006m.g Thhalv10014009m.g Thhalv10014020m.g Thhalv10014021m.g Thhalv10014025m.g Thhalv10014028m.g
Thhalv10014029m.g Thhalv10014030m.g Thhalv10014031m.g Thhalv10014033m.g Thhalv10014035m.g Thhalv10014052m.g Thhalv10014059m.g Thhalv10014072m.g Thhalv10014081m.g Thhalv10014082m.g Thhalv10014094m.g Thhalv10014097m.g Thhalv10014119m.g Thhalv10014121m.g Thhalv10014122m.g Thhalv10014126m.g Thhalv10014130m.g Thhalv10014136m.g Thhalv10014140m.g Thhalv10014141m.g Thhalv10014144m.g Thhalv10014145m.g Thhalv10014151m.g Thhalv10014168m.g Thhalv10014170m.g
Thhalv10014173m.g Thhalv10014176m.g Thhalv10014182m.g Thhalv10014184m.g Thhalv10014186m.g Thhalv10014187m.g Thhalv10014200m.g Thhalv10014202m.g Thhalv10014205m.g Thhalv10014207m.g Thhalv10014216m.g Thhalv10014224m.g Thhalv10014247m.g Thhalv10014248m.g Thhalv10014256m.g Thhalv10014257m.g Thhalv10014272m.g Thhalv10014274m.g Thhalv10014275m.g Thhalv10014300m.g Thhalv10014333m.g Thhalv10014346m.g Thhalv10014356m.g Thhalv10014362m.g Thhalv10014364m.g
Thhalv10014375m.g Thhalv10014376m.g Thhalv10014380m.g Thhalv10014385m.g Thhalv10014387m.g Thhalv10014400m.g Thhalv10014409m.g Thhalv10014415m.g Thhalv10014418m.g Thhalv10014420m.g Thhalv10014430m.g Thhalv10014435m.g Thhalv10014436m.g Thhalv10014449m.g Thhalv10014450m.g Thhalv10014453m.g Thhalv10014454m.g Thhalv10014458m.g Thhalv10014461m.g Thhalv10014464m.g Thhalv10014471m.g Thhalv10014473m.g Thhalv10014482m.g Thhalv10014483m.g Thhalv10014486m.g
Thhalv10014493m.g Thhalv10014500m.g Thhalv10014505m.g Thhalv10014506m.g Thhalv10014509m.g Thhalv10014511m.g Thhalv10014521m.g Thhalv10014528m.g Thhalv10014539m.g Thhalv10014540m.g Thhalv10014567m.g Thhalv10014568m.g Thhalv10014574m.g Thhalv10014581m.g Thhalv10014597m.g Thhalv10014598m.g Thhalv10014607m.g Thhalv10014608m.g Thhalv10014610m.g Thhalv10014613m.g Thhalv10014619m.g Thhalv10014629m.g Thhalv10014633m.g Thhalv10014652m.g Thhalv10014661m.g
Thhalv10014662m.g Thhalv10014664m.g Thhalv10014665m.g Thhalv10014673m.g Thhalv10014689m.g Thhalv10014694m.g Thhalv10014703m.g Thhalv10014706m.g Thhalv10014708m.g Thhalv10014716m.g Thhalv10014718m.g Thhalv10014719m.g Thhalv10014720m.g Thhalv10014722m.g Thhalv10014724m.g Thhalv10014726m.g Thhalv10014727m.g Thhalv10014742m.g Thhalv10014744m.g Thhalv10014747m.g Thhalv10014756m.g Thhalv10014764m.g Thhalv10014772m.g Thhalv10014775m.g Thhalv10014781m.g
Thhalv10014788m.g Thhalv10014790m.g Thhalv10014792m.g Thhalv10014801m.g Thhalv10014802m.g Thhalv10014809m.g Thhalv10014810m.g Thhalv10014817m.g Thhalv10014831m.g Thhalv10014864m.g Thhalv10014865m.g Thhalv10014869m.g Thhalv10014876m.g Thhalv10014880m.g Thhalv10014882m.g Thhalv10014884m.g Thhalv10014886m.g Thhalv10014897m.g Thhalv10014905m.g Thhalv10014908m.g Thhalv10014916m.g Thhalv10014920m.g Thhalv10014921m.g Thhalv10014925m.g Thhalv10014926m.g
Thhalv10014933m.g Thhalv10014935m.g Thhalv10014939m.g Thhalv10014954m.g Thhalv10014956m.g Thhalv10014957m.g Thhalv10014959m.g Thhalv10014966m.g Thhalv10014972m.g Thhalv10014976m.g Thhalv10014980m.g Thhalv10014982m.g Thhalv10014985m.g Thhalv10014990m.g Thhalv10014996m.g Thhalv10015001m.g Thhalv10015011m.g Thhalv10015021m.g Thhalv10015028m.g Thhalv10015029m.g Thhalv10015037m.g Thhalv10015044m.g Thhalv10015046m.g Thhalv10015054m.g Thhalv10015056m.g
Thhalv10015057m.g Thhalv10015064m.g Thhalv10015066m.g Thhalv10015069m.g Thhalv10015073m.g Thhalv10015086m.g Thhalv10015087m.g Thhalv10015089m.g Thhalv10015103m.g Thhalv10015105m.g Thhalv10015113m.g Thhalv10015124m.g Thhalv10015134m.g Thhalv10015162m.g Thhalv10015164m.g Thhalv10015173m.g Thhalv10015175m.g Thhalv10015176m.g Thhalv10015184m.g Thhalv10015189m.g Thhalv10015212m.g Thhalv10015216m.g Thhalv10015221m.g Thhalv10015228m.g Thhalv10015230m.g
Thhalv10015240m.g Thhalv10015242m.g Thhalv10015266m.g Thhalv10015267m.g Thhalv10015274m.g Thhalv10015276m.g Thhalv10015279m.g Thhalv10015281m.g Thhalv10015282m.g Thhalv10015283m.g Thhalv10015286m.g Thhalv10015289m.g Thhalv10015290m.g Thhalv10015293m.g Thhalv10015296m.g Thhalv10015306m.g Thhalv10015313m.g Thhalv10015323m.g Thhalv10015331m.g Thhalv10015334m.g Thhalv10015341m.g Thhalv10015349m.g Thhalv10015351m.g Thhalv10015352m.g Thhalv10015353m.g
Thhalv10015355m.g Thhalv10015357m.g Thhalv10015368m.g Thhalv10015380m.g Thhalv10015382m.g Thhalv10015397m.g Thhalv10015398m.g Thhalv10015417m.g Thhalv10015422m.g Thhalv10015427m.g Thhalv10015440m.g Thhalv10015443m.g Thhalv10015444m.g Thhalv10015449m.g Thhalv10015460m.g Thhalv10015463m.g Thhalv10015469m.g Thhalv10015471m.g Thhalv10015472m.g Thhalv10015474m.g Thhalv10015475m.g Thhalv10015483m.g Thhalv10015509m.g Thhalv10015510m.g Thhalv10015512m.g
Thhalv10015516m.g Thhalv10015521m.g Thhalv10015526m.g Thhalv10015530m.g Thhalv10015537m.g Thhalv10015546m.g Thhalv10015553m.g Thhalv10015555m.g Thhalv10015558m.g Thhalv10015563m.g Thhalv10015582m.g Thhalv10015585m.g Thhalv10015586m.g Thhalv10015590m.g Thhalv10015596m.g Thhalv10015598m.g Thhalv10015607m.g Thhalv10015619m.g Thhalv10015630m.g Thhalv10015632m.g Thhalv10015635m.g Thhalv10015636m.g Thhalv10015640m.g Thhalv10015647m.g Thhalv10015654m.g
Thhalv10015655m.g Thhalv10015666m.g Thhalv10015682m.g Thhalv10015685m.g Thhalv10015687m.g Thhalv10015688m.g Thhalv10015689m.g Thhalv10015707m.g Thhalv10015708m.g Thhalv10015710m.g Thhalv10015714m.g Thhalv10015716m.g Thhalv10015717m.g Thhalv10015720m.g Thhalv10015726m.g Thhalv10015730m.g Thhalv10015734m.g Thhalv10015740m.g Thhalv10015741m.g Thhalv10015742m.g Thhalv10015750m.g Thhalv10015755m.g Thhalv10015759m.g Thhalv10015764m.g Thhalv10015766m.g
Thhalv10015770m.g Thhalv10015779m.g Thhalv10015784m.g Thhalv10015787m.g Thhalv10015788m.g Thhalv10015791m.g Thhalv10015793m.g Thhalv10015798m.g Thhalv10015803m.g Thhalv10015811m.g Thhalv10015819m.g Thhalv10015821m.g Thhalv10015831m.g Thhalv10015851m.g Thhalv10015854m.g Thhalv10015868m.g Thhalv10015880m.g Thhalv10015882m.g Thhalv10015884m.g Thhalv10015889m.g Thhalv10015901m.g Thhalv10015904m.g Thhalv10015905m.g Thhalv10015913m.g Thhalv10015919m.g
Thhalv10015925m.g Thhalv10015954m.g Thhalv10015955m.g Thhalv10015960m.g Thhalv10015964m.g Thhalv10015973m.g Thhalv10015988m.g Thhalv10015995m.g Thhalv10015997m.g Thhalv10016013m.g Thhalv10016014m.g Thhalv10016019m.g Thhalv10016023m.g Thhalv10016036m.g Thhalv10016040m.g Thhalv10016045m.g Thhalv10016048m.g Thhalv10016059m.g Thhalv10016060m.g Thhalv10016062m.g Thhalv10016074m.g Thhalv10016077m.g Thhalv10016078m.g Thhalv10016079m.g Thhalv10016080m.g
Thhalv10016082m.g Thhalv10016084m.g Thhalv10016085m.g Thhalv10016086m.g Thhalv10016087m.g Thhalv10016089m.g Thhalv10016090m.g Thhalv10016095m.g Thhalv10016097m.g Thhalv10016103m.g Thhalv10016110m.g Thhalv10016125m.g Thhalv10016126m.g Thhalv10016127m.g Thhalv10016128m.g Thhalv10016130m.g Thhalv10016134m.g Thhalv10016137m.g Thhalv10016144m.g Thhalv10016146m.g Thhalv10016152m.g Thhalv10016157m.g Thhalv10016158m.g Thhalv10016159m.g Thhalv10016161m.g
Thhalv10016162m.g Thhalv10016170m.g Thhalv10016177m.g Thhalv10016186m.g Thhalv10016187m.g Thhalv10016191m.g Thhalv10016192m.g Thhalv10016198m.g Thhalv10016199m.g Thhalv10016202m.g Thhalv10016207m.g Thhalv10016208m.g Thhalv10016209m.g Thhalv10016216m.g Thhalv10016242m.g Thhalv10016261m.g Thhalv10016263m.g Thhalv10016264m.g Thhalv10016271m.g Thhalv10016272m.g Thhalv10016275m.g Thhalv10016282m.g Thhalv10016287m.g Thhalv10016288m.g Thhalv10016290m.g
Thhalv10016301m.g Thhalv10016307m.g Thhalv10016308m.g Thhalv10016313m.g Thhalv10016322m.g Thhalv10016325m.g Thhalv10016336m.g Thhalv10016346m.g Thhalv10016357m.g Thhalv10016371m.g Thhalv10016373m.g Thhalv10016379m.g Thhalv10016382m.g Thhalv10016388m.g Thhalv10016394m.g Thhalv10016395m.g Thhalv10016396m.g Thhalv10016400m.g Thhalv10016401m.g Thhalv10016409m.g Thhalv10016411m.g Thhalv10016419m.g Thhalv10016422m.g Thhalv10016432m.g Thhalv10016437m.g
Thhalv10016443m.g Thhalv10016444m.g Thhalv10016445m.g Thhalv10016447m.g Thhalv10016460m.g Thhalv10016461m.g Thhalv10016464m.g Thhalv10016477m.g Thhalv10016480m.g Thhalv10016483m.g Thhalv10016495m.g Thhalv10016498m.g Thhalv10016504m.g Thhalv10016514m.g Thhalv10016515m.g Thhalv10016518m.g Thhalv10016526m.g Thhalv10016529m.g Thhalv10016538m.g Thhalv10016540m.g Thhalv10016548m.g Thhalv10016552m.g Thhalv10016559m.g Thhalv10016562m.g Thhalv10016567m.g
Thhalv10016569m.g Thhalv10016572m.g Thhalv10016580m.g Thhalv10016588m.g Thhalv10016592m.g Thhalv10016596m.g Thhalv10016607m.g Thhalv10016608m.g Thhalv10016610m.g Thhalv10016616m.g Thhalv10016623m.g Thhalv10016631m.g Thhalv10016636m.g Thhalv10016638m.g Thhalv10016642m.g Thhalv10016644m.g Thhalv10016649m.g Thhalv10016663m.g Thhalv10016677m.g Thhalv10016678m.g Thhalv10016687m.g Thhalv10016701m.g Thhalv10016709m.g Thhalv10016715m.g Thhalv10016720m.g
Thhalv10016725m.g Thhalv10016727m.g Thhalv10016728m.g Thhalv10016729m.g Thhalv10016735m.g Thhalv10016748m.g Thhalv10016749m.g Thhalv10016750m.g Thhalv10016752m.g Thhalv10016779m.g Thhalv10016786m.g Thhalv10016789m.g Thhalv10016790m.g Thhalv10016801m.g Thhalv10016807m.g Thhalv10016816m.g Thhalv10016824m.g Thhalv10016827m.g Thhalv10016829m.g Thhalv10016830m.g Thhalv10016835m.g Thhalv10016839m.g Thhalv10016840m.g Thhalv10016842m.g Thhalv10016845m.g
Thhalv10016847m.g Thhalv10016853m.g Thhalv10016858m.g Thhalv10016866m.g Thhalv10016867m.g Thhalv10016877m.g Thhalv10016879m.g Thhalv10016885m.g Thhalv10016891m.g Thhalv10016894m.g Thhalv10016898m.g Thhalv10016903m.g Thhalv10016904m.g Thhalv10016913m.g Thhalv10016914m.g Thhalv10016916m.g Thhalv10016922m.g Thhalv10016924m.g Thhalv10016925m.g Thhalv10016945m.g Thhalv10016950m.g Thhalv10016961m.g Thhalv10016967m.g Thhalv10016973m.g Thhalv10016976m.g
Thhalv10016979m.g Thhalv10016982m.g Thhalv10016987m.g Thhalv10017003m.g Thhalv10017016m.g Thhalv10017018m.g Thhalv10017026m.g Thhalv10017040m.g Thhalv10017042m.g Thhalv10017044m.g Thhalv10017046m.g Thhalv10017056m.g Thhalv10017064m.g Thhalv10017068m.g Thhalv10017073m.g Thhalv10017080m.g Thhalv10017088m.g Thhalv10017097m.g Thhalv10017105m.g Thhalv10017110m.g Thhalv10017112m.g Thhalv10017120m.g Thhalv10017124m.g Thhalv10017131m.g Thhalv10017158m.g
Thhalv10017159m.g Thhalv10017168m.g Thhalv10017174m.g Thhalv10017181m.g Thhalv10017189m.g Thhalv10017194m.g Thhalv10017196m.g Thhalv10017207m.g Thhalv10017213m.g Thhalv10017219m.g Thhalv10017222m.g Thhalv10017244m.g Thhalv10017248m.g Thhalv10017268m.g Thhalv10017273m.g Thhalv10017276m.g Thhalv10017277m.g Thhalv10017279m.g Thhalv10017289m.g Thhalv10017291m.g Thhalv10017301m.g Thhalv10017309m.g Thhalv10017316m.g Thhalv10017317m.g Thhalv10017324m.g
Thhalv10017334m.g Thhalv10017346m.g Thhalv10017348m.g Thhalv10017352m.g Thhalv10017363m.g Thhalv10017375m.g Thhalv10017377m.g Thhalv10017384m.g Thhalv10017391m.g Thhalv10017400m.g Thhalv10017403m.g Thhalv10017409m.g Thhalv10017412m.g Thhalv10017415m.g Thhalv10017419m.g Thhalv10017423m.g Thhalv10017426m.g Thhalv10017429m.g Thhalv10017430m.g Thhalv10017439m.g Thhalv10017442m.g Thhalv10017443m.g Thhalv10017448m.g Thhalv10017454m.g Thhalv10017456m.g
Thhalv10017461m.g Thhalv10017468m.g Thhalv10017481m.g Thhalv10017485m.g Thhalv10017486m.g Thhalv10017487m.g Thhalv10017488m.g Thhalv10017494m.g Thhalv10017495m.g Thhalv10017496m.g Thhalv10017498m.g Thhalv10017500m.g Thhalv10017514m.g Thhalv10017515m.g Thhalv10017517m.g Thhalv10017525m.g Thhalv10017528m.g Thhalv10017549m.g Thhalv10017552m.g Thhalv10017560m.g Thhalv10017562m.g Thhalv10017564m.g Thhalv10017567m.g Thhalv10017568m.g Thhalv10017569m.g
Thhalv10017578m.g Thhalv10017579m.g Thhalv10017596m.g Thhalv10017600m.g Thhalv10017602m.g Thhalv10017615m.g Thhalv10017619m.g Thhalv10017621m.g Thhalv10017623m.g Thhalv10017626m.g Thhalv10017630m.g Thhalv10017633m.g Thhalv10017637m.g Thhalv10017641m.g Thhalv10017656m.g Thhalv10017657m.g Thhalv10017660m.g Thhalv10017670m.g Thhalv10017673m.g Thhalv10017678m.g Thhalv10017679m.g Thhalv10017684m.g Thhalv10017686m.g Thhalv10017689m.g Thhalv10017695m.g
Thhalv10017700m.g Thhalv10017702m.g Thhalv10017703m.g Thhalv10017705m.g Thhalv10017707m.g Thhalv10017708m.g Thhalv10017712m.g Thhalv10017717m.g Thhalv10017720m.g Thhalv10017733m.g Thhalv10017741m.g Thhalv10017743m.g Thhalv10017748m.g Thhalv10017749m.g Thhalv10017753m.g Thhalv10017757m.g Thhalv10017758m.g Thhalv10017761m.g Thhalv10017762m.g Thhalv10017771m.g Thhalv10017775m.g Thhalv10017776m.g Thhalv10017778m.g Thhalv10017779m.g Thhalv10017785m.g
Thhalv10017789m.g Thhalv10017795m.g Thhalv10017800m.g Thhalv10017804m.g Thhalv10017810m.g Thhalv10017829m.g Thhalv10017831m.g Thhalv10017832m.g Thhalv10017838m.g Thhalv10017841m.g Thhalv10017843m.g Thhalv10017851m.g Thhalv10017853m.g Thhalv10017857m.g Thhalv10017858m.g Thhalv10017862m.g Thhalv10017867m.g Thhalv10017870m.g Thhalv10017878m.g Thhalv10017887m.g Thhalv10017888m.g Thhalv10017889m.g Thhalv10017900m.g Thhalv10017908m.g Thhalv10017910m.g
Thhalv10017914m.g Thhalv10017925m.g Thhalv10017935m.g Thhalv10017947m.g Thhalv10017952m.g Thhalv10017954m.g Thhalv10017959m.g Thhalv10017960m.g Thhalv10017963m.g Thhalv10017965m.g Thhalv10017967m.g Thhalv10017974m.g Thhalv10017981m.g Thhalv10017995m.g Thhalv10017997m.g Thhalv10017999m.g Thhalv10018002m.g Thhalv10018005m.g Thhalv10018009m.g Thhalv10018010m.g Thhalv10018012m.g Thhalv10018013m.g Thhalv10018018m.g Thhalv10018022m.g Thhalv10018025m.g
Thhalv10018027m.g Thhalv10018029m.g Thhalv10018032m.g Thhalv10018034m.g Thhalv10018037m.g Thhalv10018044m.g Thhalv10018047m.g Thhalv10018052m.g Thhalv10018055m.g Thhalv10018059m.g Thhalv10018063m.g Thhalv10018066m.g Thhalv10018068m.g Thhalv10018071m.g Thhalv10018072m.g Thhalv10018077m.g Thhalv10018079m.g Thhalv10018086m.g Thhalv10018091m.g Thhalv10018092m.g Thhalv10018094m.g Thhalv10018097m.g Thhalv10018099m.g Thhalv10018108m.g Thhalv10018110m.g
Thhalv10018117m.g Thhalv10018119m.g Thhalv10018145m.g Thhalv10018152m.g Thhalv10018153m.g Thhalv10018154m.g Thhalv10018164m.g Thhalv10018168m.g Thhalv10018170m.g Thhalv10018171m.g Thhalv10018177m.g Thhalv10018182m.g Thhalv10018186m.g Thhalv10018189m.g Thhalv10018198m.g Thhalv10018201m.g Thhalv10018204m.g Thhalv10018217m.g Thhalv10018219m.g Thhalv10018223m.g Thhalv10018225m.g Thhalv10018228m.g Thhalv10018233m.g Thhalv10018234m.g Thhalv10018239m.g
Thhalv10018250m.g Thhalv10018263m.g Thhalv10018270m.g Thhalv10018274m.g Thhalv10018275m.g Thhalv10018281m.g Thhalv10018286m.g Thhalv10018297m.g Thhalv10018304m.g Thhalv10018311m.g Thhalv10018316m.g Thhalv10018321m.g Thhalv10018322m.g Thhalv10018327m.g Thhalv10018331m.g Thhalv10018335m.g Thhalv10018353m.g Thhalv10018368m.g Thhalv10018374m.g Thhalv10018378m.g Thhalv10018382m.g Thhalv10018389m.g Thhalv10018398m.g Thhalv10018399m.g Thhalv10018401m.g
Thhalv10018429m.g Thhalv10018438m.g Thhalv10018439m.g Thhalv10018441m.g Thhalv10018442m.g Thhalv10018444m.g Thhalv10018451m.g Thhalv10018466m.g Thhalv10018469m.g Thhalv10018474m.g Thhalv10018480m.g Thhalv10018485m.g Thhalv10018490m.g Thhalv10018492m.g Thhalv10018496m.g Thhalv10018502m.g Thhalv10018523m.g Thhalv10018526m.g Thhalv10018534m.g Thhalv10018538m.g Thhalv10018546m.g Thhalv10018547m.g Thhalv10018555m.g Thhalv10018558m.g Thhalv10018563m.g
Thhalv10018564m.g Thhalv10018571m.g Thhalv10018574m.g Thhalv10018578m.g Thhalv10018582m.g Thhalv10018584m.g Thhalv10018589m.g Thhalv10018591m.g Thhalv10018602m.g Thhalv10018613m.g Thhalv10018618m.g Thhalv10018622m.g Thhalv10018623m.g Thhalv10018625m.g Thhalv10018626m.g Thhalv10018629m.g Thhalv10018638m.g Thhalv10018642m.g Thhalv10018645m.g Thhalv10018657m.g Thhalv10018662m.g Thhalv10018670m.g Thhalv10018674m.g Thhalv10018676m.g Thhalv10018679m.g
Thhalv10018698m.g Thhalv10018699m.g Thhalv10018700m.g Thhalv10018707m.g Thhalv10018709m.g Thhalv10018715m.g Thhalv10018720m.g Thhalv10018723m.g Thhalv10018724m.g Thhalv10018727m.g Thhalv10018730m.g Thhalv10018733m.g Thhalv10018735m.g Thhalv10018741m.g Thhalv10018755m.g Thhalv10018763m.g Thhalv10018766m.g Thhalv10018769m.g Thhalv10018775m.g Thhalv10018790m.g Thhalv10018793m.g Thhalv10018797m.g Thhalv10018808m.g Thhalv10018809m.g Thhalv10018817m.g
Thhalv10018833m.g Thhalv10018838m.g Thhalv10018845m.g Thhalv10018848m.g Thhalv10018849m.g Thhalv10018859m.g Thhalv10018860m.g Thhalv10018867m.g Thhalv10018871m.g Thhalv10018874m.g Thhalv10018875m.g Thhalv10018884m.g Thhalv10018887m.g Thhalv10018896m.g Thhalv10018902m.g Thhalv10018915m.g Thhalv10018918m.g Thhalv10018924m.g Thhalv10018925m.g Thhalv10018938m.g Thhalv10018941m.g Thhalv10018944m.g Thhalv10018945m.g Thhalv10018951m.g Thhalv10018953m.g
Thhalv10018961m.g Thhalv10018970m.g Thhalv10018974m.g Thhalv10018976m.g Thhalv10018983m.g Thhalv10018984m.g Thhalv10018985m.g Thhalv10018987m.g Thhalv10018990m.g Thhalv10018995m.g Thhalv10019001m.g Thhalv10019003m.g Thhalv10019005m.g Thhalv10019007m.g Thhalv10019011m.g Thhalv10019020m.g Thhalv10019031m.g Thhalv10019032m.g Thhalv10019035m.g Thhalv10019043m.g Thhalv10019053m.g Thhalv10019057m.g Thhalv10019066m.g Thhalv10019070m.g Thhalv10019076m.g
Thhalv10019077m.g Thhalv10019078m.g Thhalv10019082m.g Thhalv10019089m.g Thhalv10019098m.g Thhalv10019101m.g Thhalv10019108m.g Thhalv10019115m.g Thhalv10019119m.g Thhalv10019120m.g Thhalv10019128m.g Thhalv10019137m.g Thhalv10019143m.g Thhalv10019148m.g Thhalv10019153m.g Thhalv10019159m.g Thhalv10019163m.g Thhalv10019171m.g Thhalv10019180m.g Thhalv10019181m.g Thhalv10019184m.g Thhalv10019187m.g Thhalv10019189m.g Thhalv10019191m.g Thhalv10019197m.g
Thhalv10019199m.g Thhalv10019204m.g Thhalv10019205m.g Thhalv10019207m.g Thhalv10019221m.g Thhalv10019224m.g Thhalv10019243m.g Thhalv10019245m.g Thhalv10019250m.g Thhalv10019251m.g Thhalv10019260m.g Thhalv10019262m.g Thhalv10019263m.g Thhalv10019265m.g Thhalv10019269m.g Thhalv10019276m.g Thhalv10019282m.g Thhalv10019293m.g Thhalv10019311m.g Thhalv10019312m.g Thhalv10019315m.g Thhalv10019316m.g Thhalv10019329m.g Thhalv10019330m.g Thhalv10019338m.g
